L-serine biosynthesis in Faunimonas pinastri

Class: Amino-acid biosynthesis. Proteins placed by automatic annotation (unreviewed entries).

Sub-pathway: L-serine from 3-phospho-D-glycerate
Step 1 of 3: phosphoglycerate dehydrogenase (EC 1.1.1.95); 2-oxoglutarate reductase (EC 1.1.1.399). Genes: SAMN05216548_10175 (A0A1H8ZB09)
  (2R)-3-phosphoglycerate + NAD(+) = 3-phosphooxypyruvate + NADH + H(+) [RHEA:12641]
  (R)-2-hydroxyglutarate + NAD(+) = 2-oxoglutarate + NADH + H(+) [RHEA:49612]
Step 2 of 3: phosphoserine transaminase (EC 2.6.1.52). Genes: SAMN05216548_10174 (A0A1H8Z8T8)
  O-phospho-L-serine + 2-oxoglutarate = 3-phosphooxypyruvate + L-glutamate [RHEA:14329]
Step 3 of 3: phosphoserine phosphatase (EC 3.1.3.3). Genes: SAMN05216548_104154 (A0A1H9FLT4)
  O-phospho-L-serine + H2O = L-serine + phosphate [RHEA:21208]
  O-phospho-D-serine + H2O = D-serine + phosphate [RHEA:24873]
